Pathway: Oxidative phosphorylation - Corynebacterium vitaeruminis
KEGG pathway cvt00190
Organism: Corynebacterium vitaeruminis (Prokaryotes > Bacteria > Actinomycetota > Corynebacterium)
Derived from the reference map by orthology, which does not show that the pathway is active here.
Class: Metabolism > Energy metabolism

Reactions
Succinate + Quinone => Fumarate + Hydroquinone. Quinone + Succinate <=> Hydroquinone + Fumarate (R02164, EC 1.3.5.1). Catalysed by succinate dehydrogenase flavoprotein subunit: sdhA (B843_01750); succinate dehydrogenase iron-sulfur subunit: B843_01755; succinate dehydrogenase cytochrome b subunit: B843_01745.

Other genes on the map
B843_06895: NADH dehydrogenase [K03885; EC 1.6.5.9]
B843_09095: ubiquinol-cytochrome C reductase iron-sulfur protein [K03890; EC 7.1.1.8]
B843_09090: ubiquinol-cytochrome C reductase cytochrome B subunit [K03891; EC 7.1.1.8]
B843_09100: ubiquinol-cytochrome C reductase cytochrome C subunit [K03889; EC 7.1.1.8]
B843_07370: protoheme IX farnesyltransferase [K02257; EC 2.5.1.141]
B843_09110: cytochrome c oxidase polypeptide 4 [K27109; EC 7.1.1.9]
B843_09105: cytochrome C oxidase subunit III [K02276; EC 7.1.1.9]
B843_10595: cytochrome C oxidase subunit I [K02274; EC 7.1.1.9]
B843_09115: cytochrome C oxidase subunit II [K02275; EC 7.1.1.9]
B843_07365: cytochrome aa3 controlling protein [K02259; EC 1.17.99.9]
B843_12860: cytochrome d ubiquinol oxidase subunit 1 [K00425; EC 7.1.1.7]
B843_12865: putative cytochrome ubiquinol oxidase subunit [K00426; EC 7.1.1.7]
B843_05850: F0F1 ATP synthase subunit alpha [K02111; EC 7.1.2.2, 7.2.2.1]
B843_05860: F0F1 ATP synthase subunit beta [K02112; EC 7.1.2.2, 7.2.2.1]
B843_05855: F0F1 ATP synthase subunit gamma [K02115]
B843_05845: F0F1 ATP synthase subunit delta [K02113]
atpC (B843_05865): F0F1 ATP synthase subunit epsilon [K02114]
B843_05830: F0F1 ATP synthase subunit A [K02108]
B843_05840: F0F1 ATP synthase subunit B [K02109]
B843_05835: F0F1 ATP synthase subunit C [K02110]
B843_11245: inorganic pyrophosphatase [K01507; EC 3.6.1.1]
B843_04700: putative RNA polymerase sigma factor [K22468; EC 2.7.4.34]
B843_11295: polyphosphate kinase [K22468; EC 2.7.4.34]

Modules complete in this genome
Cytochrome bc1 complex respiratory unit (M00151)
Cytochrome c oxidase, prokaryotes (M00155)
F-type ATPase, prokaryotes and chloroplasts (M00157)
